Organism: Streptosporangium becharense. Proteins placed by automatic annotation (unreviewed entries).

Member: pyridoxal 5'-phosphate synthase (glutamine hydrolyzing) (EC 4.3.3.6). Genes: pdxS (F4562_001115, A0A7W9MF82)
  aldehydo-D-ribose 5-phosphate + D-glyceraldehyde 3-phosphate + L-glutamine = pyridoxal 5'-phosphate + L-glutamate + phosphate + 3 H2O + H(+) [RHEA:31507]
Member: pyridoxal 5'-phosphate synthase (glutamine hydrolyzing) (EC 4.3.3.6); glutaminase (EC 3.5.1.2). Genes: pdxT (F4562_001114, A0A7W9MEK1)
  aldehydo-D-ribose 5-phosphate + D-glyceraldehyde 3-phosphate + L-glutamine = pyridoxal 5'-phosphate + L-glutamate + phosphate + 3 H2O + H(+) [RHEA:31507]
  L-glutamine + H2O = L-glutamate + NH4(+) [RHEA:15889]

Pathway: pyridoxal 5'-phosphate biosynthesis (cofactor biosynthesis) in Streptosporangium becharense.
